Phosphatidylinositol phosphate biosynthesis in Brevibacterium casei S18

Class: Phospholipid metabolism. Proteins placed by automatic annotation (unreviewed entries).

Member. Genes: C272_06685 (K9B2F1)
  a CDP-1,2-diacyl-sn-glycerol + 1D-myo-inositol 3-phosphate = a 1,2-diacyl-sn-glycero-3-phospho-(1D-myo-inositol-3-phosphate) + CMP + H(+) [RHEA:60504]
  1,2-di-(9Z-octadecenoyl)-sn-glycero-3-cytidine-5'-diphosphate + 1D-myo-inositol 3-phosphate = 1,2-di-(9Z-octadecenoyl)-sn-glycero-3-phospho-(1D-myo-inositol-3-phosphate) + CMP + H(+) [RHEA:61216]
